XMP biosynthesis via de novo pathway in Flavobacterium johnsoniae UW101

Class: Purine metabolism. Proteins placed by automatic annotation (unreviewed entries).

Sub-pathway: XMP from IMP
Step 1 of 1: IMP dehydrogenase (EC 1.1.1.205). Genes: guaB (Fjoh_2217, A5FHS6)
  IMP + NAD(+) + H2O = XMP + NADH + H(+) [RHEA:11708]
